Organism: Oryza sativa Japonica Group
Source: MapMan bin assignment (MapMan store resource 541)

Genes assigned to this bin (1):
- LOC4332920 (SWR1 complex subunit 6)

MapMan bin: Chromatin organisation > nucleosome remodeling > SWR1 chromatin remodeling complex > component SWC6
Identifier: 12.4.4.3
Parent bin: Chromatin organisation > nucleosome remodeling > SWR1 chromatin remodeling complex
